L-methionine biosynthesis via salvage pathway in Gossypium lobatum

Class: Amino-acid biosynthesis. Proteins placed by automatic annotation (unreviewed entries).

Sub-pathway: L-methionine from S-methyl-5-thio-alpha-D-ribose 1-phosphate
Step 5 of 6: acireductone dioxygenase (Ni(2+)-requiring) (EC 1.13.11.53); acireductone dioxygenase (Fe(2+)-requiring) (EC 1.13.11.54). Genes: Golob_025684 (A0A7J8LSS8), Golob_016006 (A0A7J8M308)
  1,2-dihydroxy-5-(methylsulfanyl)pent-1-en-3-one + O2 = 3-(methylsulfanyl)propanoate + CO + formate + 2 H(+) [RHEA:14161]
  1,2-dihydroxy-5-(methylsulfanyl)pent-1-en-3-one + O2 = 4-methylsulfanyl-2-oxobutanoate + formate + 2 H(+) [RHEA:24504]
